(R)-pantothenate biosynthesis in Fictibacillus macauensis ZFHKF-1

Class: Cofactor biosynthesis. Proteins placed by automatic annotation (unreviewed entries).

Sub-pathway: (R)-pantoate from 3-methyl-2-oxobutanoate
Step 1 of 2: 3-methyl-2-oxobutanoate hydroxymethyltransferase (EC 2.1.2.11). Genes: panB (A374_03564, I8AL69)
  (6R)-5,10-methylene-5,6,7,8-tetrahydrofolate + 3-methyl-2-oxobutanoate + H2O = 2-dehydropantoate + (6S)-5,6,7,8-tetrahydrofolate [RHEA:11824]
Step 2 of 2: 2-dehydropantoate 2-reductase (EC 1.1.1.169). Genes: A374_19425 (I8UA92), A374_11815 (I8UDW6)
  (R)-pantoate + NADP(+) = 2-dehydropantoate + NADPH + H(+) [RHEA:16233]

Sub-pathway: beta-alanine from L-aspartate
Step 1 of 1: aspartate 1-decarboxylase (EC 4.1.1.11). Genes: panD (A374_03574, I8ALV4)
  L-aspartate + H(+) = beta-alanine + CO2 [RHEA:19497]

Sub-pathway: (R)-pantothenate from (R)-pantoate and beta-alanine
Step 1 of 1: pantoate--beta-alanine ligase (AMP-forming) (EC 6.3.2.1). Genes: panC (A374_03569, I8UIG9)
  (R)-pantoate + beta-alanine + ATP = (R)-pantothenate + AMP + diphosphate + H(+) [RHEA:10912]
